A KEGG organism pathway
Organism: Pseudonocardia alni (Prokaryotes > Bacteria > Actinomycetota > Pseudonocardia)
The steps and any description are KEGG's general ones. This genome's genes are matched to them by orthology.
Only part of this genome's gene assignments is listed here.

Genes
- ffs (PaSha_09205): signal recognition particle 4.5S RNA [K01983]
- secA (PaSha_16045): preprotein translocase subunit SecA [K03070; EC 7.4.2.8]
- secE (PaSha_14795): preprotein translocase subunit SecE [K03073]
- secF (PaSha_22250): preprotein translocase subunit SecF [K03074]
- secG (PaSha_22655): preprotein translocase subunit SecG [K03075]
- secY (PaSha_15090): preprotein translocase subunit SecY [K03076]
- lepB (PaSha_03335): signal peptidase I [K03100; EC 3.4.21.89]
- ffh (PaSha_03390): signal recognition particle subunit SRP54 [K03106; EC 3.6.5.4]
- ftsY (PaSha_03425): fused signal recognition particle receptor [K03110]
- tatA (PaSha_13130): sec-independent protein translocase protein TatA [K03116]
- tatA (PaSha_23705): sec-independent protein translocase protein TatA [K03116]
- tatC (PaSha_23710): sec-independent protein translocase protein TatC [K03118]
- yajC (PaSha_22240): preprotein translocase subunit YajC [K03210]
- yidC (PaSha_10735): YidC/Oxa1 family membrane protein insertase [K03217]
- secD (PaSha_26600): SecD/SecF fusion protein [K12257]

This pathway is Protein export - Pseudonocardia alni.
KEGG pathway palq03060
Class: Genetic Information Processing > Folding, sorting and degradation
